One subsystem of EMBL GEMs Alkaliphilus oremlandii OhILAs, a genome-scale metabolic model of Alkaliphilus oremlandii OhILAs: 3 reactions and 3 genes.
The model file names no subsystems; reactions are grouped by the subsystem or pathway that their identifiers have in BiGG, VMH, KEGG or MetaCyc, so a group may be only a fragment of its pathway.

reaction | equation | compartment | EC | gene rule | PMID
HSDx | L-Homoserine + NAD+ <=> L-Aspartate 4-semialdehyde + H+ + NADH | cytosol | 1.1.1.3 | WP_012160031.1 | -
L-allo-Threonine Aldolase | L-Allo-threonine => Acetaldehyde + Glycine | cytosol | 4.1.2.5 | WP_012160178.1 | -
Threonine aldolase | L-Threonine => Acetaldehyde + Glycine | cytosol | 4.1.2.5 | WP_012159552.1 or WP_012160178.1 | -

Subsystem: Glycine, serine, alanine, and threonine metabolism